A KEGG organism pathway
Organism: Helicoverpa zea (corn earworm) (Eukaryotes > Animals > Insects > Lepidoptera)
Genes are placed on KEGG's reference pathway by orthology. The organism may not use every step.

Interactions and regulation (reference wiring, genes placed by orthology):
  Galphaq group (Galphaq, Gbeta13F, Gbeta5, Ggamma30A) activates Plc21C/norpA.
  Urodilatin activates Gcy/124638511 [NPR1].
  Gcy/124638511 [NPR1] activates 3',5'-Cyclic GMP.
  3',5'-Cyclic GMP activates for/124631326 [PRKG1].
  Dh44-R2 activates Galphaq group, Galphao group (Galphao, Gbeta13F, Gbeta5, Ggamma30A) and Galphas group (Galphas, Gbeta13F, Gbeta5, Ggamma30A).
  Galphas group activates Ac3 group (Ac3, Ac13E, 124631248 [ADCY1], 124635025 [ADCY2], 124636209 [ADCY8], 124643961 [ADCY8], 124645100 [ADCY8]).
  Ac3 group activates 3',5'-Cyclic AMP.
  3',5'-Cyclic AMP activates Pka-C1 group (Pka-C1, 124632488 [PKA], 124632490 [PKA], 124632491 [PKA], 124645976 [PKA]).
  Galphao group inhibits Ac3 group.
  NGR-A5 activates Galphaq group and Galphas group.
  Dopamine activates Dopr1, Dop2R/124636368 [DRD2] and the complex of Dopr1 + Dop2R/124636368 [DRD2].
  Dop2R/124636368 [DRD2] activates Galphao group.
  Dopr1 activates Galphas group.
  Dopr1 activates Galphaq group.
  Dopr1 binds Dop2R/124636368 [DRD2].
  Galphao group activates NOS1/Nos.
  124632454 [INS] activates InR.
  InR activates chico.
  chico activates Pi3K92E/Pi3K21B.
  Lgr1 activates Galphas group and Galphaq group.
  hop activates Stat92E.
  NGR-A9 activates Galphaq group and cta group (cta, Gbeta13F, Gbeta5, Ggamma30A).
  cta group activates Rho1.
  Mad activates Med.
  Src64B activates Pi3K92E/Pi3K21B.

Genes:
  Galphaq (124631688): guanine nucleotide-binding protein G(q) subunit alpha isoform X1 [K04634]
  Gbeta13F (124642820): guanine nucleotide-binding protein G(I)/G(S)/G(T) subunit beta-1 [K04536]
  Gbeta5 (124638211): guanine nucleotide-binding protein subunit beta-5 [K04539]
  Ggamma30A (124633126): guanine nucleotide-binding protein subunit gamma-e [K04547]
  Plc21C (124629557): 1-phosphatidylinositol 4,5-bisphosphate phosphodiesterase classes I and II isoform X1 [K05858; EC 3.1.4.11]
  norpA (124636241): 1-phosphatidylinositol 4,5-bisphosphate phosphodiesterase isoform X1 [K05858; EC 3.1.4.11]
  Galphas (124641405): guanine nucleotide-binding protein G(s) subunit alpha [K04632]
  124631248: Ca(2+)/calmodulin-responsive adenylate cyclase-like [K08041; EC 4.6.1.1]
  124635025: adenylate cyclase type 2-like isoform X1 [K08042; EC 4.6.1.1]
  Ac3 (124646154): adenylate cyclase type 8 [K08043; EC 4.6.1.1]
  124636209: adenylyl cyclase 78C-like [K08048; EC 4.6.1.1]
  124643961: adenylyl cyclase 78C-like [K08048; EC 4.6.1.1]
  124645100: adenylyl cyclase 78C-like [K08048; EC 4.6.1.1]
  Ac13E (124632530): adenylate cyclase type 9 isoform X1 [K08049; EC 4.6.1.1]
  124632488: cAMP-dependent protein kinase catalytic subunit alpha-like [K04345; EC 2.7.11.11]
  124632490: cAMP-dependent protein kinase catalytic subunit beta-like [K04345; EC 2.7.11.11]
  124632491: cAMP-dependent protein kinase catalytic subunit 1-like [K04345; EC 2.7.11.11]
  Pka-C1 (124633709): cAMP-dependent protein kinase catalytic subunit 1 [K04345; EC 2.7.11.11]
  124645976: cAMP-dependent protein kinase catalytic subunit alpha-like [K04345; EC 2.7.11.11]
  Galphao (124637930): guanine nucleotide-binding protein G(o) subunit alpha isoform X1 [K04534]
  Dh44-R2 (124637984): diuretic hormone receptor isoform X1 [K04578]
  NGR-A5 (124641292): orexin/Hypocretin receptor type 1-like [K04239]
  Lgr1 (124637531): lutropin-choriogonadotropic hormone receptor-like [K04249]
  hop (124638313): tyrosine-protein kinase hopscotch [K04447; EC 2.7.10.2]
  Stat92E (124644398): signal transducer and activator of transcription 5B isoform X1 [K11224]
  kar (124633873): monocarboxylate transporter 10 isoform X1 [K08187]
  Src64B (124634981): tyrosine-protein kinase Src64B isoform X1 [K05704; EC 2.7.10.2]
  124638511: atrial natriuretic peptide receptor 2 [K12323; EC 4.6.1.2]
  Gcy (124640759): atrial natriuretic peptide receptor 1 isoform X1 [K12323; EC 4.6.1.2]
  124631326: cGMP-dependent protein kinase, isozyme 1-like [K07376; EC 2.7.11.12]
  for (124639070): cGMP-dependent protein kinase, isozyme 2 forms cD5/T2 isoform X1 [K07376; EC 2.7.11.12]
  Dopr1 (124641974): dopamine receptor 1-like [K04144]
  124636368: dopamine D2-like receptor isoform X1 [K04145]
  Dop2R (124636693): dopamine D2-like receptor [K04145]
  NOS1 (124631003): nitric oxide synthase-like [K13240; EC 1.14.13.39]
  Nos (124631184): nitric oxide synthase-like protein [K13240; EC 1.14.13.39]
  chico (124639152): insulin receptor substrate 1 [K16172]
  Pi3K92E (124630988): phosphatidylinositol 4,5-bisphosphate 3-kinase catalytic subunit delta isoform [K00922; EC 2.7.1.153]
  Pi3K21B (124629583): phosphatidylinositol 3-kinase regulatory subunit gamma [K02649]
  124632454: bombyxin A-1 homolog [K04526]
  InR (124634694): insulin-like receptor isoform X1 [K04527; EC 2.7.10.1]
  cta (124631128): guanine nucleotide-binding protein subunit alpha homolog [K04346]
  Rho1 (124638005): ras-like GTP-binding protein Rho1 isoform X1 [K04513]
  NGR-A9 (124632518): gastrin/cholecystokinin type B receptor-like [K04194]
  sax (124641325): activin receptor type-1 [K04675; EC 2.7.11.30]
  tkv (124638710): bone morphogenetic protein receptor type-1B isoform X1 [K13578; EC 2.7.11.30]
  Mad (124629735): protein mothers against dpp [K04676]
  Med (124640685): mothers against decapentaplegic homolog 4 isoform X1 [K04501]
  AdipoR (124635568): adiponectin receptor protein [K07297]
  Lkb1 (124630320): serine/threonine-protein kinase STK11 [K07298; EC 2.7.11.1]
  NGR-A29 (124636752): adipokinetic hormone/corazonin-related peptide receptor variant I-like [K28251]
  NGR-A21 (124637040): gonadotropin-releasing hormone receptor [K28250]
  NGR-A28 (124637224): adipokinetic hormone/corazonin-related peptide receptor variant I-like [K28251]
  AkhR (124638029): adipokinetic hormone/corazonin-related peptide receptor variant I-like isoform X1 [K28251]

Name of this pathway: Hormone signaling - Helicoverpa zea (corn earworm)
KEGG pathway hze04081
Class: Environmental Information Processing > Signaling molecules and interaction
